A KEGG organism pathway
Organism: Pseudarthrobacter chlorophenolicus (Prokaryotes > Bacteria > Actinomycetota > Pseudarthrobacter)
Projected from a reference pathway through KEGG orthologs, so not all of it need apply to this organism.

Reaction sequence 1
(1) L-Glutamate => N-Acetyl-L-glutamate. Acetyl-CoA + L-Glutamate <=> CoA + N-Acetyl-L-glutamate (R00259, EC 2.3.1.1). Catalysed by amino-acid N-acetyltransferase: Achl_0334; glutamate N-acetyltransferase / amino-acid N-acetyltransferase: Achl_1498; N-acetylglutamate synthase: Achl_2021.
(2) N-Acetyl-L-glutamate => N-Acetyl-L-glutamate 5-phosphate. ATP + N-Acetyl-L-glutamate <=> ADP + N-Acetyl-L-glutamate 5-phosphate (R02649, EC 2.7.2.8). Catalysed by acetylglutamate kinase: Achl_1499.
(3) N-Acetyl-L-glutamate 5-phosphate => N-Acetyl-L-glutamate 5-semialdehyde. N-Acetyl-L-glutamate 5-semialdehyde + Orthophosphate + NADP+ <=> N-Acetyl-L-glutamate 5-phosphate + NADPH + H+ (R03443, EC 1.2.1.38). Catalysed by N-acetyl-gamma-glutamyl-phosphate reductase: Achl_1497.
(4) N-Acetyl-L-glutamate 5-semialdehyde => N-Acetylornithine. N-Acetylornithine + 2-Oxoglutarate <=> N-Acetyl-L-glutamate 5-semialdehyde + L-Glutamate (R02283, EC 2.6.1.11). Catalysed by acetylornithine/N-succinyldiaminopimelate aminotransferase: Achl_1500.
(5) N-Acetylornithine <=> L-Ornithine. N-Acetylornithine + L-Glutamate <=> L-Ornithine + N-Acetyl-L-glutamate (R02282, EC 2.3.1.35). Catalysed by glutamate N-acetyltransferase / amino-acid N-acetyltransferase: Achl_1498.

Reaction sequence 2
(1) Carbamoyl phosphate + L-Ornithine => L-Citrulline. Carbamoyl phosphate + L-Ornithine <=> Orthophosphate + L-Citrulline (R01398, EC 2.1.3.3). Catalysed by ornithine carbamoyltransferase: Achl_1501.
(2) L-Citrulline + L-Aspartate => N-(L-Arginino)succinate. ATP + L-Citrulline + L-Aspartate <=> AMP + Diphosphate + N-(L-Arginino)succinate (R01954, EC 6.3.4.5). Catalysed by argininosuccinate synthase: Achl_1503.
(3) N-(L-Arginino)succinate => L-Arginine + Fumarate. N-(L-Arginino)succinate <=> Fumarate + L-Arginine (R01086, EC 4.3.2.1). Catalysed by argininosuccinate lyase: Achl_1504.

Reaction sequence 3 (genes listed for only part of it)
(1) Ammonia => L-Glutamine. ATP + L-Glutamate + Ammonia <=> ADP + Orthophosphate + L-Glutamine (R00253, EC 6.3.1.2). Catalysed by glutamine synthetase: Achl_1591, Achl_1594, Achl_3525.
(2) L-Glutamine => Carbamoyl phosphate. 2 ATP + L-Glutamine + HCO3- + H2O <=> 2 ADP + Orthophosphate + L-Glutamate + Carbamoyl phosphate (R00575, EC 6.3.5.5). Catalysed by carbamoyl-phosphate synthase large subunit: Achl_1999; carbamoyl-phosphate synthase small subunit: Achl_2000.
(3) Carbamoyl phosphate => L-Citrulline. Reaction R01398 (Achl_1501), as in step 1 of reaction sequence 2.
(4) L-Citrulline => N-(L-Arginino)succinate. Reaction R01954 (Achl_1503), as in step 2 of reaction sequence 2.
(5) N-(L-Arginino)succinate => L-Arginine. Reaction R01086 (Achl_1504), as in step 3 of reaction sequence 2.
(6) L-Arginine => CO2 + Ammonia. Reaction R13308. No gene is listed for this step.

Further reactions
L-Glutamate <=> Ammonia. L-Glutamate + NAD+ + H2O <=> 2-Oxoglutarate + Ammonia + NADH + H+ (R00243, EC 1.4.1.2). Catalysed by glutamate dehydrogenase: Achl_2430.
L-Glutamate <=> Ammonia. L-Glutamate + NADP+ + H2O <=> 2-Oxoglutarate + Ammonia + NADPH + H+ (R00248, EC 1.4.1.4). Catalysed by glutamate dehydrogenase (NADP+): Achl_3577.
L-Glutamine => Ammonia. L-Glutamine + H2O <=> L-Glutamate + Ammonia (R00256, EC 3.5.1.2, 6.3.5.5). Catalysed by glutaminase: Achl_3622; carbamoyl-phosphate synthase large subunit: Achl_1999; carbamoyl-phosphate synthase small subunit: Achl_2000; phosphoribosylformylglycinamidine synthase subunit PurQ / glutaminase: Achl_0679.
Urea => Ammonia + HCO3-. Urea + 2 H2O <=> HCO3- + 2 Ammonia (R13420, EC 3.5.1.5). Catalysed by urease subunit alpha: Achl_0392; urease subunit beta: Achl_0391; urease subunit gamma: Achl_0390.
2-Oxoglutarate => L-Glutamate. L-Alanine + 2-Oxoglutarate <=> Pyruvate + L-Glutamate (R00258, EC 2.6.1.2). Catalysed by alanine-synthesizing transaminase: Achl_2553, Achl_3862.
2-Oxoglutarate => L-Glutamate. L-Aspartate + 2-Oxoglutarate <=> Oxaloacetate + L-Glutamate (R00355, EC 2.6.1.1). Catalysed by aspartate aminotransferase: Achl_0460, Achl_1431, Achl_2709; aspartate aminotransferase: Achl_2832.

The pathway described above: Arginine biosynthesis - Pseudarthrobacter chlorophenolicus
KEGG pathway ach00220
Class: Metabolism > Amino acid metabolism

Modules complete in this genome
Ornithine biosynthesis, glutamate => ornithine (M00028)
Arginine biosynthesis, ornithine => arginine (M00844)
